# Riboflavin metabolism - Azospirillum sp. TSH100
KEGG pathway azs00740
Organism: Azospirillum sp. TSH100 (Prokaryotes > Bacteria > Alphaproteobacteria > Azospirillum)
Projected from a reference pathway through KEGG orthologs, so not all of it need apply to this organism.
Class: Metabolism > Metabolism of cofactors and vitamins

## Riboflavin biosynthesis, plants and bacteria, GTP => riboflavin/FMN/FAD (module M00125, partly present)
1. GTP => 2,5-Diamino-6-(5-phospho-D-ribosylamino)pyrimidin-4(3H)-one. GTP + 4 H2O <=> Formate + 2,5-Diamino-6-(5-phospho-D-ribosylamino)pyrimidin-4(3H)-one + 2 Orthophosphate (R00425, EC 3.5.4.25). Catalysed by GTP cyclohydrolase II: ribA (E6C72_05510); 3,4-dihydroxy 2-butanone 4-phosphate synthase / GTP cyclohydrolase II: ribB (E6C72_08580).
2. 2,5-Diamino-6-(5-phospho-D-ribosylamino)pyrimidin-4(3H)-one => 5-Amino-6-(5'-phosphoribosylamino)uracil. 2,5-Diamino-6-(5-phospho-D-ribosylamino)pyrimidin-4(3H)-one + H2O <=> 5-Amino-6-(5'-phosphoribosylamino)uracil + Ammonia (R03459, EC 3.5.4.26). Catalysed by diaminohydroxyphosphoribosylaminopyrimidine deaminase / 5-amino-6-(5-phosphoribosylamino)uracil reductase: ribD (E6C72_08590).
3. 5-Amino-6-(5'-phosphoribosylamino)uracil => 5-Amino-6-(5'-phospho-D-ribitylamino)uracil. 5-Amino-6-(5'-phospho-D-ribitylamino)uracil + NADP+ <=> 5-Amino-6-(5'-phosphoribosylamino)uracil + NADPH + H+ (R03458, EC 1.1.1.193). Catalysed by diaminohydroxyphosphoribosylaminopyrimidine deaminase / 5-amino-6-(5-phosphoribosylamino)uracil reductase: ribD.
4. 5-Amino-6-(5'-phospho-D-ribitylamino)uracil => 5-Amino-6-(1-D-ribitylamino)uracil. Reaction R07280. No gene is listed for this step.
5. New starting compound: D-Ribulose 5-phosphate => L-3,4-Dihydroxybutan-2-one 4-phosphate. D-Ribulose 5-phosphate <=> L-3,4-Dihydroxybutan-2-one 4-phosphate + Formate (R07281, EC 4.1.99.12). Catalysed by 3,4-dihydroxy 2-butanone 4-phosphate synthase: ribB (E6C72_22085); 3,4-dihydroxy 2-butanone 4-phosphate synthase / GTP cyclohydrolase II: ribB.
6. 5-Amino-6-(1-D-ribitylamino)uracil + L-3,4-Dihydroxybutan-2-one 4-phosphate => 6,7-Dimethyl-8-(D-ribityl)lumazine. 5-Amino-6-(1-D-ribitylamino)uracil + L-3,4-Dihydroxybutan-2-one 4-phosphate <=> 6,7-Dimethyl-8-(D-ribityl)lumazine + 2 H2O + Orthophosphate (R04457, EC 2.5.1.78). Catalysed by 6,7-dimethyl-8-ribityllumazine synthase: ribH (E6C72_08575), E6C72_14325.
7. 6,7-Dimethyl-8-(D-ribityl)lumazine => Riboflavin. 2 6,7-Dimethyl-8-(D-ribityl)lumazine <=> Riboflavin + 5-Amino-6-(1-D-ribitylamino)uracil (R00066, EC 2.5.1.9). Catalysed by riboflavin synthase: E6C72_08585.
8. Riboflavin => FMN. ATP + Riboflavin <=> ADP + FMN (R00549, EC 2.7.1.26). Catalysed by riboflavin kinase / FMN adenylyltransferase: E6C72_07090.
9. FMN => FAD. ATP + FMN <=> Diphosphate + FAD (R00161, EC 2.7.7.2). Catalysed by riboflavin kinase / FMN adenylyltransferase: E6C72_07090.

## Further reactions
  FMN => Reduced FMN. Reduced FMN + NAD+ <=> FMN + NADH + H+ (R05705, EC 1.5.1.36). Catalysed by flavin-dependent trigonelline monooxygenase, reductase component: E6C72_20425.
  Reduced FMN => Dimethylbenzimidazole. Reduced FMN + Oxygen <=> Dimethylbenzimidazole + D-Erythrose 4-phosphate + H2O (R09083, EC 1.13.11.79). Catalysed by 5,6-dimethylbenzimidazole synthase: bluB (E6C72_27085).
  Dimethylallyl phosphate + Reduced FMN => Prenylated FMNH2. Dimethylallyl phosphate + Reduced FMN <=> Prenylated FMNH2 + Orthophosphate (R11225, EC 2.5.1.129). Catalysed by flavin prenyltransferase: E6C72_11855.
  FMN => Reduced FMN. Reduced FMN + NADP+ <=> FMN + NADPH + H+ (R05706, EC 1.5.1.38). Catalysed by FMN reductase: msuE (E6C72_25125).
  FAD => FADH2. FADH2 + NAD+ <=> FAD + NADH + H+ (R09748, EC 1.5.1.36). Catalysed by flavin-dependent trigonelline monooxygenase, reductase component: E6C72_20425.
  Dimethylallyl diphosphate => Dimethylallyl phosphate. Dimethylallyl diphosphate + H2O <=> Dimethylallyl phosphate + Orthophosphate (R12896, EC 3.6.1.-). Catalysed by ADP-ribose diphosphatase: E6C72_02175, E6C72_09690, E6C72_11745, E6C72_30485.
